Cholesterol metabolism in Oriolus oriolus

Class: Steroid metabolism. Proteins placed by automatic annotation (unreviewed entries).

Member: glucosylceramidase (EC 3.2.1.45); galactosylceramidase (EC 3.2.1.46). Genes: Gba_1 (ORIORI_R00518, A0A7L1Q5B8)
  a beta-D-glucosyl-(1<->1')-N-acylsphing-4-enine + H2O = an N-acylsphing-4-enine + D-glucose [RHEA:13269]
  a beta-D-galactosyl-(1<->1')-N-acylsphing-4-enine + H2O = D-galactose + an N-acylsphing-4-enine [RHEA:14297]
  a beta-D-glucosyl-(1<->1')-N-acylsphing-4-enine + cholesterol = cholesteryl 3-beta-D-glucoside + an N-acylsphing-4-enine [RHEA:58264]
  1-(beta-D-galactosyl)-N-dodecanoylsphing-4-enine + cholesterol = cholesteryl 3-beta-D-galactoside + N-dodecanoylsphing-4-enine [RHEA:70255]
  cholesteryl 3-beta-D-glucoside + H2O = cholesterol + D-glucose [RHEA:11956]
  a beta-D-galactosyl-(1<->1')-N-acylsphing-4-enine + cholesterol = cholesteryl 3-beta-D-galactoside + an N-acylsphing-4-enine [RHEA:70235]
  beta-D-glucosyl-N-(9Z-octadecenoyl)-sphing-4E-enine + cholesterol = N-(9Z-octadecenoyl)-sphing-4-enine + cholesteryl 3-beta-D-glucoside [RHEA:58324]
  beta-D-glucosyl-N-octanoylsphing-4E-enine + cholesterol = N-octanoylsphing-4-enine + cholesteryl 3-beta-D-glucoside [RHEA:70303]
  beta-D-glucosyl-(1<->1')-N-(15Z-tetracosenoyl)-sphing-4-enine + cholesterol = N-(15Z-tetracosenoyl)-sphing-4-enine + cholesteryl 3-beta-D-glucoside [RHEA:70315]
  beta-D-glucosyl-N-dodecanoylsphing-4-enine + cholesterol = N-dodecanoylsphing-4-enine + cholesteryl 3-beta-D-glucoside [RHEA:70307]
  beta-D-xylosyl-(1<->1')-N-(9Z-octadecenoyl)-sphing-4-enine + cholesterol = cholesteryl 3-beta-D-xyloside + N-(9Z-octadecenoyl)-sphing-4-enine [RHEA:70251]
  beta-D-glucosyl-(1<->1)-N-octadecanoylsphing-4-enine + cholesterol = cholesteryl 3-beta-D-glucoside + N-octadecanoylsphing-4-enine [RHEA:70311]
  a beta-D-xylosyl-(1<->1')-N-acylsphing-4-enine + cholesterol = cholesteryl 3-beta-D-xyloside + an N-acylsphing-4-enine [RHEA:70239]
Member: adrenodoxin-NADP(+) reductase (EC 1.18.1.6). Genes: Fdxr (ORIORI_R03059, A0A7L1P5I7)
  2 reduced [adrenodoxin] + NADP(+) + H(+) = 2 oxidized [adrenodoxin] + NADPH [RHEA:42312]
Member: galactosylceramidase (EC 3.2.1.46); glucosylceramidase (EC 3.2.1.45). Genes: Gba_3 (ORIORI_R00521, A0A7L1Q8Y9)
  a beta-D-glucosyl-(1<->1')-N-acylsphing-4-enine + cholesterol = cholesteryl 3-beta-D-glucoside + an N-acylsphing-4-enine [RHEA:58264]
  a beta-D-galactosyl-(1<->1')-N-acylsphing-4-enine + H2O = D-galactose + an N-acylsphing-4-enine [RHEA:14297]
  cholesteryl 3-beta-D-glucoside + H2O = cholesterol + D-glucose [RHEA:11956]
  beta-D-glucosyl-N-(9Z-octadecenoyl)-sphing-4E-enine + cholesterol = N-(9Z-octadecenoyl)-sphing-4-enine + cholesteryl 3-beta-D-glucoside [RHEA:58324]
  a beta-D-glucosyl-(1<->1')-N-acylsphing-4-enine + H2O = an N-acylsphing-4-enine + D-glucose [RHEA:13269]
  1-(beta-D-galactosyl)-N-dodecanoylsphing-4-enine + cholesterol = cholesteryl 3-beta-D-galactoside + N-dodecanoylsphing-4-enine [RHEA:70255]
  a beta-D-galactosyl-(1<->1')-N-acylsphing-4-enine + cholesterol = cholesteryl 3-beta-D-galactoside + an N-acylsphing-4-enine [RHEA:70235]
  a beta-D-xylosyl-(1<->1')-N-acylsphing-4-enine + cholesterol = cholesteryl 3-beta-D-xyloside + an N-acylsphing-4-enine [RHEA:70239]
  beta-D-glucosyl-N-dodecanoylsphing-4-enine + cholesterol = N-dodecanoylsphing-4-enine + cholesteryl 3-beta-D-glucoside [RHEA:70307]
  beta-D-glucosyl-(1<->1)-N-octadecanoylsphing-4-enine + cholesterol = cholesteryl 3-beta-D-glucoside + N-octadecanoylsphing-4-enine [RHEA:70311]
  beta-D-xylosyl-(1<->1')-N-(9Z-octadecenoyl)-sphing-4-enine + cholesterol = cholesteryl 3-beta-D-xyloside + N-(9Z-octadecenoyl)-sphing-4-enine [RHEA:70251]
  beta-D-glucosyl-N-octanoylsphing-4E-enine + cholesterol = N-octanoylsphing-4-enine + cholesteryl 3-beta-D-glucoside [RHEA:70303]
  beta-D-glucosyl-(1<->1')-N-(15Z-tetracosenoyl)-sphing-4-enine + cholesterol = N-(15Z-tetracosenoyl)-sphing-4-enine + cholesteryl 3-beta-D-glucoside [RHEA:70315]
Member: galactosylceramidase (EC 3.2.1.46); glucosylceramidase (EC 3.2.1.45). Genes: Gba_2 (ORIORI_R00520, A0A7L1Q4X3)
  a beta-D-glucosyl-(1<->1')-N-acylsphing-4-enine + cholesterol = cholesteryl 3-beta-D-glucoside + an N-acylsphing-4-enine [RHEA:58264]
  1-(beta-D-galactosyl)-N-dodecanoylsphing-4-enine + cholesterol = cholesteryl 3-beta-D-galactoside + N-dodecanoylsphing-4-enine [RHEA:70255]
  a beta-D-galactosyl-(1<->1')-N-acylsphing-4-enine + cholesterol = cholesteryl 3-beta-D-galactoside + an N-acylsphing-4-enine [RHEA:70235]
  cholesteryl 3-beta-D-glucoside + H2O = cholesterol + D-glucose [RHEA:11956]
  beta-D-glucosyl-N-(9Z-octadecenoyl)-sphing-4E-enine + cholesterol = N-(9Z-octadecenoyl)-sphing-4-enine + cholesteryl 3-beta-D-glucoside [RHEA:58324]
  a beta-D-galactosyl-(1<->1')-N-acylsphing-4-enine + H2O = D-galactose + an N-acylsphing-4-enine [RHEA:14297]
  a beta-D-glucosyl-(1<->1')-N-acylsphing-4-enine + H2O = an N-acylsphing-4-enine + D-glucose [RHEA:13269]
  beta-D-xylosyl-(1<->1')-N-(9Z-octadecenoyl)-sphing-4-enine + cholesterol = cholesteryl 3-beta-D-xyloside + N-(9Z-octadecenoyl)-sphing-4-enine [RHEA:70251]
  beta-D-glucosyl-(1<->1)-N-octadecanoylsphing-4-enine + cholesterol = cholesteryl 3-beta-D-glucoside + N-octadecanoylsphing-4-enine [RHEA:70311]
  beta-D-glucosyl-N-dodecanoylsphing-4-enine + cholesterol = N-dodecanoylsphing-4-enine + cholesteryl 3-beta-D-glucoside [RHEA:70307]
  beta-D-glucosyl-N-octanoylsphing-4E-enine + cholesterol = N-octanoylsphing-4-enine + cholesteryl 3-beta-D-glucoside [RHEA:70303]
  beta-D-glucosyl-(1<->1')-N-(15Z-tetracosenoyl)-sphing-4-enine + cholesterol = N-(15Z-tetracosenoyl)-sphing-4-enine + cholesteryl 3-beta-D-glucoside [RHEA:70315]
  a beta-D-xylosyl-(1<->1')-N-acylsphing-4-enine + cholesterol = cholesteryl 3-beta-D-xyloside + an N-acylsphing-4-enine [RHEA:70239]
Member: glucosylceramidase (EC 3.2.1.45); galactosylceramidase (EC 3.2.1.46). Genes: Gba_4 (ORIORI_R00522, A0A7L1Q672)
  1-(beta-D-galactosyl)-N-dodecanoylsphing-4-enine + cholesterol = cholesteryl 3-beta-D-galactoside + N-dodecanoylsphing-4-enine [RHEA:70255]
  a beta-D-glucosyl-(1<->1')-N-acylsphing-4-enine + H2O = an N-acylsphing-4-enine + D-glucose [RHEA:13269]
  a beta-D-glucosyl-(1<->1')-N-acylsphing-4-enine + cholesterol = cholesteryl 3-beta-D-glucoside + an N-acylsphing-4-enine [RHEA:58264]
  cholesteryl 3-beta-D-glucoside + H2O = cholesterol + D-glucose [RHEA:11956]
  a beta-D-galactosyl-(1<->1')-N-acylsphing-4-enine + cholesterol = cholesteryl 3-beta-D-galactoside + an N-acylsphing-4-enine [RHEA:70235]
  beta-D-glucosyl-N-(9Z-octadecenoyl)-sphing-4E-enine + cholesterol = N-(9Z-octadecenoyl)-sphing-4-enine + cholesteryl 3-beta-D-glucoside [RHEA:58324]
  a beta-D-galactosyl-(1<->1')-N-acylsphing-4-enine + H2O = D-galactose + an N-acylsphing-4-enine [RHEA:14297]
  beta-D-glucosyl-N-octanoylsphing-4E-enine + cholesterol = N-octanoylsphing-4-enine + cholesteryl 3-beta-D-glucoside [RHEA:70303]
  beta-D-glucosyl-(1<->1')-N-(15Z-tetracosenoyl)-sphing-4-enine + cholesterol = N-(15Z-tetracosenoyl)-sphing-4-enine + cholesteryl 3-beta-D-glucoside [RHEA:70315]
  beta-D-xylosyl-(1<->1')-N-(9Z-octadecenoyl)-sphing-4-enine + cholesterol = cholesteryl 3-beta-D-xyloside + N-(9Z-octadecenoyl)-sphing-4-enine [RHEA:70251]
  a beta-D-xylosyl-(1<->1')-N-acylsphing-4-enine + cholesterol = cholesteryl 3-beta-D-xyloside + an N-acylsphing-4-enine [RHEA:70239]
  beta-D-glucosyl-N-dodecanoylsphing-4-enine + cholesterol = N-dodecanoylsphing-4-enine + cholesteryl 3-beta-D-glucoside [RHEA:70307]
  beta-D-glucosyl-(1<->1)-N-octadecanoylsphing-4-enine + cholesterol = cholesteryl 3-beta-D-glucoside + N-octadecanoylsphing-4-enine [RHEA:70311]
Member: glucosylceramidase (EC 3.2.1.45); galactosylceramidase (EC 3.2.1.46). Genes: Gba_0 (ORIORI_R00517, A0A7L1Q2P4)
  1-(beta-D-galactosyl)-N-dodecanoylsphing-4-enine + cholesterol = cholesteryl 3-beta-D-galactoside + N-dodecanoylsphing-4-enine [RHEA:70255]
  a beta-D-glucosyl-(1<->1')-N-acylsphing-4-enine + H2O = an N-acylsphing-4-enine + D-glucose [RHEA:13269]
  a beta-D-glucosyl-(1<->1')-N-acylsphing-4-enine + cholesterol = cholesteryl 3-beta-D-glucoside + an N-acylsphing-4-enine [RHEA:58264]
  a beta-D-galactosyl-(1<->1')-N-acylsphing-4-enine + H2O = D-galactose + an N-acylsphing-4-enine [RHEA:14297]
  beta-D-glucosyl-N-(9Z-octadecenoyl)-sphing-4E-enine + cholesterol = N-(9Z-octadecenoyl)-sphing-4-enine + cholesteryl 3-beta-D-glucoside [RHEA:58324]
  a beta-D-galactosyl-(1<->1')-N-acylsphing-4-enine + cholesterol = cholesteryl 3-beta-D-galactoside + an N-acylsphing-4-enine [RHEA:70235]
  cholesteryl 3-beta-D-glucoside + H2O = cholesterol + D-glucose [RHEA:11956]
  beta-D-xylosyl-(1<->1')-N-(9Z-octadecenoyl)-sphing-4-enine + cholesterol = cholesteryl 3-beta-D-xyloside + N-(9Z-octadecenoyl)-sphing-4-enine [RHEA:70251]
  beta-D-glucosyl-(1<->1)-N-octadecanoylsphing-4-enine + cholesterol = cholesteryl 3-beta-D-glucoside + N-octadecanoylsphing-4-enine [RHEA:70311]
  beta-D-glucosyl-N-octanoylsphing-4E-enine + cholesterol = N-octanoylsphing-4-enine + cholesteryl 3-beta-D-glucoside [RHEA:70303]
  beta-D-glucosyl-(1<->1')-N-(15Z-tetracosenoyl)-sphing-4-enine + cholesterol = N-(15Z-tetracosenoyl)-sphing-4-enine + cholesteryl 3-beta-D-glucoside [RHEA:70315]
  a beta-D-xylosyl-(1<->1')-N-acylsphing-4-enine + cholesterol = cholesteryl 3-beta-D-xyloside + an N-acylsphing-4-enine [RHEA:70239]
  beta-D-glucosyl-N-dodecanoylsphing-4-enine + cholesterol = N-dodecanoylsphing-4-enine + cholesteryl 3-beta-D-glucoside [RHEA:70307]
Other members. Genes: Star (ORIORI_R06258, A0A7L1Q4I6)
